L-lysine biosynthesis via DAP pathway in Acidaminococcus intestini RyC-MR95

Class: Amino-acid biosynthesis. Proteins placed by automatic annotation (unreviewed entries).

Sub-pathway: (S)-tetrahydrodipicolinate from L-aspartate
Step 1 of 4: aspartate kinase (EC 2.7.2.4). Genes: lysC (Acin_1130, G4Q7L7)
  L-aspartate + ATP = 4-phospho-L-aspartate + ADP [RHEA:23776]
Step 2 of 4: aspartate-semialdehyde dehydrogenase (EC 1.2.1.11). Genes: asd (Acin_1129, G4Q7L6)
  L-aspartate 4-semialdehyde + phosphate + NADP(+) = 4-phospho-L-aspartate + NADPH + H(+) [RHEA:24284]
Step 3 of 4: 4-hydroxy-tetrahydrodipicolinate synthase (EC 4.3.3.7). Genes: dapA (Acin_1131, G4Q7L8)
  L-aspartate 4-semialdehyde + pyruvate = (2S,4S)-4-hydroxy-2,3,4,5-tetrahydrodipicolinate + H2O + H(+) [RHEA:34171]
Step 4 of 4: 4-hydroxy-tetrahydrodipicolinate reductase (EC 1.17.1.8). Genes: dapB (Acin_1128, G4Q7L5)
  (S)-2,3,4,5-tetrahydrodipicolinate + NADP(+) + H2O = (2S,4S)-4-hydroxy-2,3,4,5-tetrahydrodipicolinate + NADPH + H(+) [RHEA:35331]
  (S)-2,3,4,5-tetrahydrodipicolinate + NAD(+) + H2O = (2S,4S)-4-hydroxy-2,3,4,5-tetrahydrodipicolinate + NADH + H(+) [RHEA:35323]

Sub-pathway: DL-2,6-diaminopimelate from (S)-tetrahydrodipicolinate
Step 1 of 1: diaminopimelate dehydrogenase (EC 1.4.1.16). Genes: Acin_0942 (G4Q670)
  meso-2,6-diaminopimelate + NADP(+) + H2O = (S)-2-amino-6-oxoheptanedioate + NH4(+) + NADPH + H(+) [RHEA:13561]

Sub-pathway: LL-2,6-diaminopimelate from (S)-tetrahydrodipicolinate (aminotransferase route)
Step 1 of 1: LL-diaminopimelate aminotransferase (EC 2.6.1.83). Genes: Acin_0020 (G4Q5X2)
  (2S,6S)-2,6-diaminopimelate + 2-oxoglutarate = (S)-2,3,4,5-tetrahydrodipicolinate + L-glutamate + H2O + H(+) [RHEA:23988]

Sub-pathway: DL-2,6-diaminopimelate from LL-2,6-diaminopimelate
Step 1 of 1: diaminopimelate epimerase (EC 5.1.1.7). Genes: dapF (Acin_0019, G4Q5X1)
  (2S,6S)-2,6-diaminopimelate = meso-2,6-diaminopimelate [RHEA:15393]
